Organism: Arabidopsis lyrata
Source: PlantRegMap
Method: promoter motif matches that lie in conserved elements or pass the FunTFBS conservation filter

Targets with a functional binding site (FunTFBS) (573):
479021 478938 890460 484504 491789 949764 951235 934354 331018 921839 472100 935766 931826 492320 494585 898070 328078 950897 482718 333040 928723 492259 929169 478205 931308
472262 472378 480202 938330 472806 491776 479805 493559 891613 951910 932778 323436 941753 942923 950508 942987 930053 496615 940546 945162 943115 476315 901854 495101 924235
474541 473812 476418 317768 478773 487705 497366 476752 483346 471010 483681 490334 486577 929020 941255 489158 890595 946663 492319 906345 897736 476721 934259 315481 478288
493452 486642 932140 951334 894965 478759 479706 890876 476698 480687 481065 926433 480213 481233 951584 943830 329112 481659 926901 491998 487067 472406 917207 481107 470821
480954 478924 470323 934916 486058 497270 490017 317700 470502 496876 480962 488772 333224 480039 312926 494927 899725 329352 492441 903036 923134 322661 475527 480865 476610
316489 485499 480743 493917 496919 485869 494127 477443 928411 496886 470289 497299 483311 482947 478176 940419 327611 895432 481037 485538 933764 922860 491005 487084 920027
919674 939686 491495 490398 924738 920317 492144 485777 950559 485911 474119 312925 477055 945018 496427 495426 496820 947070 474610 483710 951371 477137 486367 486948 937958
483720 928513 486624 914546 481267 492269 483055 472144 476964 926675 474340 472123 496947 339396 473472 482856 472304 483815 327689 475300 489733 947029 493376 495325 944453
922345 898576 481396 482783 951370 471827 494838 921800 929316 927147 478960 496246 908534 475805 487908 479149 472214 913994 921335 951500 484977 485723 488888 949661 495834
932186 931351 475431 492891 937235 487818 312030 497370 478714 483709 480649 941037 483843 331322 472192 483848 939949 328609 476620 481811 472050 479158 925173 496313 477073
931790 483964 490517 344504 486949 900722 895482 470689 494258 943629 471925 492523 928734 474551 891182 482253 942065 496763 895553 939293 480223 332244 358655 497263 947843
332329 489849 481008 482425 479762 495645 492472 905233 482642 485112 472530 485801 312521 485711 473497 470228 926900 314742 477631 927052 931113 481213 490808 938046 313543
930410 334507 491347 944713 471527 471533 485810 497065 477472 933429 472449 486731 488502 940775 474592 490155 492473 928711 493377 486924 926990 483184 484362 496297 474784
887362 476579 475919 481060 491676 317922 483745 894396 482911 492081 482966 926497 494628 472263 929797 487080 333453 938194 488595 358300 486432 913071 472158 930157 491275
483806 496849 926134 490786 943669 492503 489037 486866 352273 495433 488708 478689 924056 495289 492590 494588 918243 950264 949776 492126 923879 944293 918785 497317 485693
927989 486045 472519 939389 471147 928882 482558 485364 495319 342454 471124 495677 940206 496718 927966 912213 926066 924484 320017 358841 941687 923739 494948 491758 470280
356132 484649 950267 927129 472926 483270 481296 491882 474570 487095 496697 933491 493869 946473 493043 482041 912582 917385 951671 929856 334268 896731 929180 485679 473255
942355 937512 925202 493915 343922 900580 312838 475883 472418 918948 475174 492923 470503 480492 473742 935646 486578 315244 479060 490389 474585 934855 471924 477973 933558
494590 941545 494976 478500 496347 935782 496468 934805 477024 483695 949566 328325 489289 496108 479750 495242 488305 478351 923930 488361 495968 931752 328109 491666 486019
489356 479172 490265 495863 923621 927000 493210 951828 486202 493939 488722 943979 494761 493268 486810 477206 937649 490167 921722 496819 490030 471171 485873 940755 488711
473254 485999 949750 938526 336125 319764 476435 923767 491431 353011 335224 481208 483731 481207 491430 485234 899415 485498 479163 352457 891774 470282 492125 931489 496133
470256 347976 327784 486181 475126 946470 337119 484507 494260 471953 492397 470550 945959 496148 474819 319024 475894 494559 332429 931982 486651 912183 932028 487710 927303
491566 487089 951308 471134 493122 935028 900584 490964 481442 928710 485913 473399 942741 920054 476892 912893 476090 356828 490270 476565 946655 928336 337811

Targets with a motif in a conserved element (551):
910238, 916985, 490564, 477829, 488325, 334053, 919563, 930626, 922127, 491332, 470730, 490157, 356713, 927841, 893752, 474088, 951412, 495312, 487941, 345506, 472193, 484057, 497105, 951254, 933501,
470177, 488825, 935792, 474968, 486055, 946241, 470878, 490685, 321348, 479229, 324794, 924950, 920109, 933590, 485438, 311427, 951353, 939607, 484112, 314874, 927353, 944626, 473508, 492580, 313692,
908800, 490746, 942557, 950127, 319027, 939225, 493113, 483149, 483602, 909198, 482859, 490713, 931631, 909435, 477458, 482845, 904392, 330253, 473473, 480729, 939584, 349233, 485023, 944646, 491280,
483845, 492785, 911676, 951117, 490014, 888198, 938800, 942960, 925997, 922911, 912370, 950749, 924047, 334708, 476940, 350885, 495401, 945343, 488158, 470240, 483923, 495179, 915047, 477722, 495950,
935920, 944563, 470358, 913857, 474484, 934293, 477358, 358443, 479603, 471336, 486698, 488566, 336411, 940489, 943763, 486909, 485774, 483148, 923840, 474944, 944575, 932703, 477581, 340917, 337477,
495417, 947862, 484481, 474686, 921275, 476111, 493456, 911414, 927380, 491823, 944205, 350872, 474355, 892520, 486294, 489345, 914106, 495914, 923527, 481754, 929847, 472441, 897674, 485528, 492686,
489979, 912469, 940557, 496008, 488471, 491608, 492265, 951177, 921726, 476641, 496922, 495653, 492240, 474690, 913089, 329472, 927447, 470418, 492463, 471366, 934425, 943283, 921733, 479167, 944179,
484476, 479472, 486241, 482552, 484143, 935169, 326110, 350938, 922573, 484983, 927108, 473951, 475189, 486261, 350745, 476912, 350922, 483652, 482406, 475861, 933559, 949647, 479168, 473229, 893008,
479910, 349529, 324578, 474229, 490825, 485571, 932206, 889863, 932060, 332733, 494159, 482050, 491951, 484963, 321182, 952367, 496448, 496554, 492382, 923119, 893810, 482998, 486482, 486933, 481048,
890856, 473395, 474789, 494930, 480379, 491890, 470335, 486135, 490399, 902501, 930774, 920751, 491611, 486137, 482870, 944415, 493434, 940828, 489250, 487989, 484274, 935163, 495890, 948912, 488304,
496048, 479265, 483376, 345495, 937701, 482794, 932150, 479953, 929960, 943524, 931690, 940842, 941278, 928390, 476029, 929605, 474440, 937802, 312180, 943396, 326139, 488208, 350003, 951357, 481046,
473294, 489689, 942000, 933732, 894792, 485129, 481926, 486759, 496651, 312283, 900346, 900749, 477121, 939849, 494333, 947661, 495515, 901750, 950946, 493326, 930661, 490904, 488996, 473143, 476400,
894836, 904498, 487312, 904129, 316086, 941423, 332664, 915359, 485852, 943720, 496271, 940126, 489144, 892302, 324871, 491811, 926547, 920040, 481876, 935521, 911478, 318925, 475077, 495551, 483907,
475922, 346509, 901060, 491501, 492693, 929308, 331885, 485905, 925019, 489353, 476624, 481311, 485659, 938496, 491063, 350155, 474725, 475021, 918162, 487773, 948136, 476091, 493225, 946863, 947621,
487073, 313693, 479270, 489919, 482777, 495313, 496634, 485945, 473611, 951503, 951876, 471435, 911938, 919118, 475010, 920143, 491962, 470477, 944570, 485876, 471910, 902531, 486239, 927497, 488447,
490289, 937613, 476307, 941893, 485391, 937928, 940830, 915302, 472139, 943235, 946645, 938506, 321132, 472138, 951337, 945907, 473932, 889762, 475092, 345509, 472247, 492685, 921778, 493658, 949406,
472194, 897457, 476384, 906633, 474386, 934625, 495985, 493483, 924060, 898761, 472635, 471623, 945695, 475091, 913177, 483601, 488460, 472587, 935763, 939592, 486603, 478007, 487667, 945884, 909668,
941368, 478290, 357492, 921319, 489169, 941174, 940852, 488533, 901370, 322443, 320982, 474437, 943195, 495923, 927040, 470332, 950378, 922278, 935148, 918607, 477613, 496336, 934868, 949658, 495528,
492752, 477854, 481634, 472499, 345919, 485048, 487072, 949843, 942040, 476326, 485754, 490470, 495701, 485090, 486992, 483032, 943350, 473001, 478817, 495299, 473977, 933489, 487310, 478059, 491173,
902855, 485427, 314503, 485209, 488907, 927111, 888307, 490638, 909562, 472405, 943696, 946606, 896860, 476801, 482865, 911029, 496694, 478868, 902937, 914847, 899741, 482407, 334946, 492645, 921381,
940649, 489722, 470785, 489576, 895846, 928962, 470377, 473695, 485431, 476891, 938240, 475522, 479327, 482806, 476539, 485379, 481085, 903003, 471234, 483456, 487276, 950385, 492051, 950583, 919426,
478291, 496351, 476914, 339218, 490605, 497377, 937611, 474000, 918530, 481925, 941356, 494137, 943230, 483631, 473749, 928388, 488429, 481950, 483960, 335174, 942773, 918289, 474413, 496863, 931629,
497080

Regulon: 938645 targets
